superoxide radicals degradation

Organism: Zea mays CML228
Source: MaizeGDB_E2P2_CML228 E2P2 pathway table (computationally predicted pathway/genome database)

Identifier: DETOX1-PWY
Synonyms: removal of superoxide radicals
Pathway class: Reactive Oxygen Species Degradation
Part of: reactive oxygen species degradation
Evidence in the reference record: experimental

Summary (from the reference record of this pathway):
General background: All organisms living in an aerobic environment are exposed to reactive oxygen species (ROS) that are formed through metabolic processes and various environmental stresses such as drought, air pollutants, UV light and high light intensities, chilling temperatures and external chemicals [PMID 11997379]. ROS such as superoxide- and hydroxyl radicals as well as hydrogen peroxide can cause significant damage to cell organelles accommodating vital metabolic processes such as photosynthesis and respiration. Plants have developed a defense system to face oxidative stress and scavenge oxidative radicals in form of enzymes that can detoxify ROS, such as superoxide dismutase (SOD) and catalase (CAT) (this pathway). Active oxygen species are produced during the beta-oxidation of fatty acids or as a result of photorespiration [PMID 8819328]. Arabidopsis thaliana, a member of the mustard family (oilseed plants) stores energy reserves preliminary as lipids that undergo β-oxidation during germination. As a result of that metabolic process H2O2 is produced which is detoxified by catalase. Superoxide radicals are by-products of any electron chain operating in plant cells which are disposed by superoxide dismutase. As a result ROS can be found in any compartment of the cell and plants have developed small gene families encoding for SOD and CAT that are operating in the various cell compartments [PMID 9765550] [PMID 9214587]. About the pathway: SOD's represent the first line of defense against ROS converting superoxide radicals to hydrogen peroxide and water. SOD's are differentiated with regard to their metal cofactor. There are iron-dependent, manganese-dependent and copper/zinc-dependent SOD's found in plants which differ not only by their metal cofactor but also by their subcellular location. FeSOD's are located in chloroplasts and are regarded as the most ancient SOD group. MnSOD's are found in the mitochondrion and the peroxisome and are structurally very similar to FeSOD's. The last group, the Cu-ZnSOD's operates in chloroplasts, the cytosol and even extracellular space. They are structurally very different from the other two SOD groups because of the different electrical properties of copper in comparison to iron or manganese that caused a major structural change of the protein [PMID 11997379]. To date seven SOD's have been identified Arabidopsis, three of them iron-dependent, three having copper as metal cofactor and one manganese-dependent SOD [PMID 1731963] [PMID 2263641] [PMID 9765550]. It has been demonstrated that a copper-chaperone (AtCCS, At1g12520) is crucial for the activation of all three Cu/Zn-dependent SOD's in Arabdiopsis. The SOD holoenzyme usually constitutes either a homodimer or a homotetramer. However, the exact composition of the SOD's in Arabidopsis is currently not known and remains to be verified (here displayed as polypeptides). Catalase is second in the defense line against active oxygen converting hydrogen peroxide into water and oxygen. Three genes encoding subunits of catalase and at least 6 catalase isoenzymes have been identified in Arabidopsis so far [PMID 12232134] [PMID 9214587] [PMID 8819328] [PMID 8668130]. Besides their implication in detoxifying ROS, catalase is thought to play a role in the signal transduction pathway in plants leading to the development of SAR (systemic aquired resistance) [PMID 7953568]. The functional protein of catalase is a tetramer but the question whether it exists as homo- or heterotetramer of the corresponding subunits remains to be investigated.

Reactions in order:
1. 2 superoxide + 2 H+ => hydrogen peroxide + dioxygen (EC 1.15.1.1; SUPEROX-DISMUT-RXN; location: periplasm (sensu Gram-negative Bacteria), cytosol)
   enzyme: superoxide dismutase, encoded by Zm00022ab008870, Zm00022ab016850, Zm00022ab039460, Zm00022ab203830, Zm00022ab275430, Zm00022ab289720, Zm00022ab335810, Zm00022ab352920, Zm00022ab383110, Zm00022ab384780, Zm00022ab399800, Zm00022ab418350, Zm00022ab426840
2. 2 hydrogen peroxide => 2 H2O + dioxygen (EC 1.11.1.6, 1.11.1.21; CATAL-RXN; location: periplasm (sensu Gram-negative Bacteria), cytosol)
   no enzyme is linked to this step in the database

Genes (13): Zm00022ab008870, Zm00022ab016850, Zm00022ab039460, Zm00022ab203830, Zm00022ab275430, Zm00022ab289720, Zm00022ab335810, Zm00022ab352920, Zm00022ab383110, Zm00022ab384780, Zm00022ab399800, Zm00022ab418350, Zm00022ab426840
